Gut microbiome atlas model msp_0077: Glycine, serine and threonine metabolism
Organism: unclassified Lachnospiraceae (metagenomic species pangenome msp_0077)
22 reactions.
The model file names no subsystems; reactions are grouped by the subsystem or pathway that their identifiers have in BiGG, VMH, KEGG or MetaCyc, so a group may be only a fragment of its pathway.

1. ATP:L-aspartate 4-phosphotransferase, EC 2.7.2.4
   ATP + L-Aspartate + H+ ⇌ ADP + 4-Phospho-L-aspartate  (cytosol)

2. L-Aspartate-4-semialdehyde:NADP+ oxidoreductase (phosphorylating), EC 1.2.1.11
   NADP + Phosphate + L-Aspartate4-semialdehyde ⇌ NADPH + 4-Phospho-L-aspartate  (cytosol)

3. L-O-Phosphoserine phosphohydrolase, EC 3.1.3.3
   H2O + phosphoserine → Phosphate + L-Serine + H+  (cytosol)

4. L-serine ammonia-lyase, EC 4.2.1.13, 4.3.1.15, 4.3.1.17, 4.3.1.19
   L-Serine → NH3 + Pyruvate  (cytosol)

5. 5,10-Methylenetetrahydrofolate:glycine hydroxymethyltransferase, EC 2.1.2.1
   H2O + Glycine + 5-10-Methylenetetrahydrofolate ⇌ L-Serine + Tetrahydrofolate  (cytosol)

6. L-Serine hydro-lyase (adding indoleglycerol-phosphate), EC 4.2.1.20
   L-Serine + Indoleglycerol phosphate → H2O + L-Tryptophan + Glyceraldehyde3-phosphate  (cytosol)

7. CDPdiacylglycerol:L-serine 3-O-phosphatidyltransferase, EC 2.7.8.8
   L-Serine + CDP-diacylglycerol → CMP + H+ + ps_BS  (cytosol)

8. S-aminomethyldihydrolipoylprotein:(6S)-tetrahydrofolate, EC 2.1.2.10
   Tetrahydrofolate + S-Aminomethyldihydrolipoylprotein ⇌ NH3 + 5-10-Methylenetetrahydrofolate + Dihydrolipolprotein  (cytosol)

9. dihydrolipoylprotein:NAD+ oxidoreductase, EC 1.8.1.4
   NAD + Dihydrolipolprotein ⇌ NADH + H+ + Lipoylprotein  (cytosol)

10. glycine:lipoylprotein oxidoreductase (decarboxylating and, EC 1.4.4.2
   Glycine + H+ + Lipoylprotein → CO2 + S-Aminomethyldihydrolipoylprotein  (cytosol)

11. L-Cystathionine Lysteine-lyase (deaminating), EC 4.4.1.1
   H2O + Cystathionine ⇌ NH3 + L-Cysteine + 2-Oxobutyrate  (cytosol)

12. L-Homoserine:NAD+ oxidoreductase, EC 1.1.1.3
   NADH + H+ + L-Aspartate4-semialdehyde → NAD + L-Homoserine  (cytosol)

13. ATP:L-homoserine O-phosphotransferase, EC 2.7.1.39
   ATP + L-Homoserine → ADP + O-Phospho-L-homoserine  (cytosol)

14. O-Phospho-L-homoserine phospho-lyase (adding water), EC 4.2.3.1, 4.2.99.2
   H2O + O-Phospho-L-homoserine → Phosphate + H+ + L-Threonine  (cytosol)

15. L-threonine ammonia-lyase, EC 4.3.1.19
   L-Threonine → NH3 + 2-Oxobutyrate  (cytosol)

16. L-Homoserine:NADP+ oxidoreductase, EC 1.1.1.3
   NADPH + H+ + L-Aspartate4-semialdehyde → NADP + L-Homoserine  (cytosol)

17. 3-Phosphoserine:2-oxoglutarate aminotransferase, EC 2.6.1.52
   2-Oxoglutarate + phosphoserine ⇌ L-Glutamate + 3-Phosphonooxypyruvate  (cytosol)

18. Glycine:2-oxoglutarate aminotransferase, EC 2.6.1.4
   2-Oxoglutarate + Glycine ⇌ L-Glutamate + Glyoxalate  (cytosol)

19. 3-Phospho-D-glycerate:NAD+ 2-oxidoreductase, EC 1.1.1.95
   NADH + H+ + 3-Phosphonooxypyruvate → NAD + 3-Phosphoglycerate  (cytosol)

20. L-Allothreonine acetaldehyde-lyase, EC 4.1.2.5
   L-Allothreonine → Glycine + Acetaldehyde  (cytosol)

21. Aminoacetic acid:oxygen oxidoreductase (deaminating), EC 1.4.3.3, 1.4.3.19
   H2O + O2 + Glycine → NH3 + H2O2 + Glyoxalate  (cytosol)

22. L-Threonine acetaldehyde-lyase, EC 4.1.2.5
   Glycine + Acetaldehyde → L-Threonine  (cytosol)